Pathway: Other glycan degradation - Halomicrobium mukohataei
KEGG pathway hmu00511
Organism: Halomicrobium mukohataei (Prokaryotes > Archaea > Methanobacteriota > Halomicrobium)
The steps and any description are KEGG's general ones. This genome's genes are matched to them by orthology.
Class: Metabolism > Glycan biosynthesis and metabolism

[Genes]
* Hmuk_3226: glycoside hydrolase family 2 TIM barrel [K01190; EC 3.2.1.23]
* Hmuk_1505: Glycoside hydrolase, family 20, catalytic core [K12373; EC 3.2.1.52]
